D-ribose degradation in Paenibacillus faecis

Class: Carbohydrate metabolism. Proteins placed by automatic annotation (unreviewed entries).

Sub-pathway: D-ribose 5-phosphate from beta-D-ribopyranose
Step 2 of 2: ribokinase (EC 2.7.1.15). Genes: rbsK (FRY98_20060, A0A5D0CNH1)
  D-ribose + ATP = D-ribose 5-phosphate + ADP + H(+) [RHEA:13697]
